Aminobenzoate degradation in Peptidiphaga gingivicola
Subsystem of 1823756.4 (emmamglass/ProbioticsAndWomensHealth), a genome-scale metabolic model of Peptidiphaga gingivicola. It holds 3 reactions and 5 genes.
The model file names no subsystems; reactions are grouped by the subsystem or pathway that their identifiers have in BiGG, VMH, KEGG or MetaCyc, so a group may be only a fragment of its pathway.
The model names genes by KEGG entries, such as vei:Veis_0353. These are probably homologs, not this organism's own genes.

reaction | equation | compartment | EC | gene rule | PMID
rxn03869_c: Acylamide aminohydrolase | Benzamide + H2O -> Benzoate + NH3 | cytosol | 3.5.1.4 | vei:Veis_0353 or lagg:B0E33_10030 or acq:AM609_11145 | -
rxn03969_c: vanillin:NAD oxidoreductase | Vanillin + H2O + NAD <-> Vanillate + NADH + 2 H+ | cytosol | 1.2.1.67 | pstg:E8M01_18255 | -
rxn27618_c: 4-Nitrophenylphosphatase | 4-Nitrophenyl phosphate + H2O <-> PNP + Phosphate | cytosol | 3.1.3.1, 3.1.3.2, 3.1.3.41 | acij:JS278_02179 | -